Tricin biosynthesis

Organism: Vigna radiata
Source: Plant Reactome R-VRA-9609573; GO: flavonoid biosynthetic process (GO:0009813)

Inferred computationally, by protein orthology, from the curated rice pathway; names of forms and residue numbers follow that pathway's proteins.

Parent pathway: Secondary metabolism

Steps (the source gives no order; links and order are inferred where one step's product is used by another):

Reaction 1: Desaturation of Naringenin
Reaction: naringenin + 2OG + O2 => apigenin + SUCCA + H2O + CO2
Location: cytosol
Catalyst: Homologues of CYP93G1, flavone synthase activity (EC 1.14.20.5)
Where:
  naringenin = (S)-naringenin
  2OG = 2-oxoglutarate(2-)
  SUCCA = succinate(2-)
  Homologues of CYP93G1 = any of LOC106780381, LOC106763981
Followed by: step 2

Reaction 2: Conversion of apigenein to luteolin
Reaction: NADPH + apigenin + O2 => H2O + luteolin + NADP+
Location: cytosol

Reaction 3: Conversion of chrysoeriol to selgin
Reaction: Chrysoeriol + O2 + NADPH => H2O + Selgin + NADP+
Location: cytosol
Catalyst: LOC106756729 [endoplasmic reticulum membrane], flavonoid 3'-monooxygenase activity (EC 1.14.14.82)
Where:
  Chrysoeriol = 4',5,7-trihydroxy-3'-methoxyflavone
  Selgin = 3'-O-methyltricetin

Members (3): LOC106756729, LOC106763981, LOC106780381